Organism: Eragrostis curvula
Source: MapMan bin assignment (PLAZA 5.0)

PLP-dependent serine racemase (1):
EJB05_38440

PLP-independent racemase (3):
EJB05_32299, EJB05_32295, EJB05_49310

MapMan bin: Amino acid metabolism > amino acid racemization
Identifier: 4.3
Parent bin: Amino acid metabolism
Child terms with annotated genes: Amino acid metabolism > amino acid racemization > PLP-dependent serine racemase (1); Amino acid metabolism > amino acid racemization > PLP-independent amino acid racemase (3)
